Fatty acid biosynthesis in Klebsiella quasipneumoniae
Subsystem of Klebsiella_quasipneumoniae_IF1SW_P3 (RamanLab/Metabolic-Modelling-of-the-ISS-Microbiome), a genome-scale metabolic model of Klebsiella quasipneumoniae. It holds 6 reactions.
The model file names no subsystems; reactions are grouped by the subsystem or pathway that their identifiers have in BiGG, VMH, KEGG or MetaCyc, so a group may be only a fragment of its pathway.

- ACP + H+ + ddca -> H2O + Dodecanoyl-ACP in the cytosol. Dodecanoyl-[acyl-carrier-protein] hydrolase (EC 3.1.2.14, 3.1.2.21), no gene assigned. Rhea 30122, 30120; KEGG R04014; MetaNetX MNXR108591.
- 3 H2O + Hexadecenoyl-ACP + 3 NADP + ACP + CO2 -> Myristoyl-ACP + O2 + 2 H+ + 3 NADPH + Malonyl-acyl-carrierprotein- in the cytosol. fatty-acyl-ACP synthase (n-C16:1ACP), mitochondrial, no gene assigned. MetaNetX MNXR136020.
- AMP + Tetradecenoyl-CoA + PPi -> tetradecenoate + ATP + CoA in the cytosol. fatty-acid--CoA ligase (tetradecenoate), peroxisomal, no gene assigned. MetaNetX MNXR136035.
- Acetoacetyl-ACP + CoA + CO2 -> Acetyl-CoA + Malonyl-acyl-carrierprotein- in the cytosol. FabH (EC 2.3.1.180), no gene assigned. Rhea 12081, 12083; KEGG R10707; MetaNetX MNXR100913.
- ACP + H+ + Myristic acid -> H2O + Myristoyl-ACP in the cytosol. fatty-acyl-ACP hydrolase (EC 3.1.2.14), no gene assigned. Rhea 30126; KEGG R08159; MetaNetX MNXR111736.
- ocdca + ACP -> H2O + Octadecanoyl-ACP in the cytosol. fatty-acyl-ACP hydrolase (EC 3.1.2.14), no gene assigned. KEGG R08163; MetaNetX MNXR111740, MNXR136038.